# Propanoate metabolism - Auritidibacter sp. NML130574
KEGG pathway aul00640
Organism: Auritidibacter sp. NML130574 (Prokaryotes > Bacteria > Actinomycetota > Auritidibacter)
Projected from a reference pathway through KEGG orthologs, so not all of it need apply to this organism.
Only part of this genome's gene assignments is listed here.
Class: Metabolism > Carbohydrate metabolism

Reactions:
Propanoyl-CoA <=> Propenoyl-CoA. Propanoyl-CoA + Oxygen <=> Propenoyl-CoA + Hydrogen peroxide (R12356, EC 1.3.3.6). Catalysed by acyl-CoA oxidase: DCC27_003545.
Propenoyl-CoA <=> 3-Hydroxypropionyl-CoA. 3-Hydroxypropionyl-CoA <=> Propenoyl-CoA + H2O (R03045, EC 4.2.1.17). Catalysed by enoyl-CoA hydratase: DCC27_005750; 3-hydroxyacyl-CoA dehydrogenase / enoyl-CoA hydratase / 3-hydroxybutyryl-CoA epimerase: DCC27_008385.
3-Oxopropanoate => Acetyl-CoA. 3-Oxopropanoate + CoA + NAD+ <=> Acetyl-CoA + CO2 + NADH + H+ (R00705, EC 1.2.1.18, 1.2.1.27). Catalysed by malonate-semialdehyde dehydrogenase (acetylating) / methylmalonate-semialdehyde dehydrogenase: mmsA (DCC27_005765).
3-Oxopropanoate => Acetyl-CoA. 3-Oxopropanoate + CoA + NADP+ <=> Acetyl-CoA + CO2 + NADPH + H+ (R00706, EC 1.2.1.18). Catalysed by malonate-semialdehyde dehydrogenase (acetylating) / methylmalonate-semialdehyde dehydrogenase: mmsA.
Propanoyl-CoA => (S)-Methylmalonyl-CoA. ATP + Propanoyl-CoA + HCO3- <=> ADP + Orthophosphate + (S)-Methylmalonyl-CoA (R01859, EC 6.4.1.3). Catalysed by propionyl-CoA carboxylase alpha subunit: DCC27_002800; acetyl-CoA/propionyl-CoA/long-chain acyl-CoA carboxylase, biotin carboxylase, biotin carboxyl carrier protein: DCC27_005905, DCC27_011010; propionyl-CoA/long-chain acyl-CoA carboxylase carboxyl transferase subunit: DCC27_005890.
Oxaloacetate + Propanoyl-CoA <=> 2-Methylcitrate. 2-Methylcitrate + CoA <=> Propanoyl-CoA + Oxaloacetate + H2O (R00931, EC 2.3.3.5). Catalysed by 2-methylcitrate synthase: DCC27_007455.
2-Methylcitrate => (Z)-But-2-ene-1,2,3-tricarboxylate. 2-Methylcitrate <=> (Z)-But-2-ene-1,2,3-tricarboxylate + H2O (R04424, EC 4.2.1.79). Catalysed by 2-methylcitrate dehydratase: DCC27_007465, DCC27_010530.
(Z)-But-2-ene-1,2,3-tricarboxylate <=> (2S,3R)-3-Hydroxybutane-1,2,3-tricarboxylate. (2S,3R)-3-Hydroxybutane-1,2,3-tricarboxylate <=> (Z)-But-2-ene-1,2,3-tricarboxylate + H2O (R04425, EC 4.2.1.99). Catalysed by aconitate hydratase A / 2-methylisocitrate dehydratase: acnA (DCC27_004375).
(2S,3R)-3-Hydroxybutane-1,2,3-tricarboxylate <=> Succinate. (2S,3R)-3-Hydroxybutane-1,2,3-tricarboxylate <=> Pyruvate + Succinate (R00409, EC 4.1.3.30). Catalysed by isocitrate/methylisocitrate lyase: DCC27_007670; methylisocitrate lyase: prpB (DCC27_007460).
Propanoyl-CoA <=> Propionyladenylate. Propionyladenylate + CoA <=> AMP + Propanoyl-CoA (R00926, EC 6.2.1.1, 6.2.1.17). Catalysed by acetyl-CoA synthetase: DCC27_005730, DCC27_005745, acs (DCC27_007940); propionyl-CoA synthetase: prpE (DCC27_007370).
Propionyladenylate <=> Propanoate. ATP + Propanoate <=> Diphosphate + Propionyladenylate (R01354, EC 6.2.1.1, 6.2.1.17). Catalysed by acetyl-CoA synthetase: DCC27_005730, DCC27_005745, acs; propionyl-CoA synthetase: prpE.
Propanoyl phosphate <=> Propanoyl-CoA. Propanoyl-CoA + Orthophosphate <=> Propanoyl phosphate + CoA (R00921, EC 2.3.1.8). Catalysed by phosphate acetyltransferase: DCC27_008470.
Thiamin diphosphate + 2-Oxobutanoate => 2-(alpha-Hydroxypropyl)thiamine diphosphate. 2-Oxobutanoate + Thiamin diphosphate <=> 2-(alpha-Hydroxypropyl)thiamine diphosphate + CO2 (R10996, EC 1.2.4.4). Catalysed by 2-oxoisovalerate dehydrogenase E1 component subunit alpha: DCC27_010980; 2-oxoisovalerate dehydrogenase E1 component subunit beta: DCC27_010985.
2-(alpha-Hydroxypropyl)thiamine diphosphate + Enzyme N6-(lipoyl)lysine <=> Enzyme N6-(S-propyldihydrolipoyl)lysine + Thiamin diphosphate (R10997, EC 1.2.4.4). Catalysed by 2-oxoisovalerate dehydrogenase E1 component subunit alpha: DCC27_010980; 2-oxoisovalerate dehydrogenase E1 component subunit beta: DCC27_010985.
Enzyme N6-(S-propyldihydrolipoyl)lysine => Enzyme N6-(dihydrolipoyl)lysine + Propanoyl-CoA. Propanoyl-CoA + Enzyme N6-(dihydrolipoyl)lysine <=> CoA + Enzyme N6-(S-propyldihydrolipoyl)lysine (R10998, EC 2.3.1.168). Catalysed by 2-oxoisovalerate dehydrogenase E2 component (dihydrolipoyl transacylase): DCC27_010990.
Enzyme N6-(dihydrolipoyl)lysine => Enzyme N6-(lipoyl)lysine. Enzyme N6-(dihydrolipoyl)lysine + NAD+ <=> Enzyme N6-(lipoyl)lysine + NADH + H+ (R07618, EC 1.8.1.4). Catalysed by dihydrolipoyl dehydrogenase: lpdA (DCC27_004500).
Propanoate <=> Propanoyl phosphate. ATP + Propanoate <=> ADP + Propanoyl phosphate (R01353, EC 2.7.2.1). Catalysed by acetate kinase: DCC27_008475.
beta-Alanine <=> 3-Oxopropanoate. beta-Alanine + 2-Oxoglutarate <=> 3-Oxopropanoate + L-Glutamate (R00908, EC 2.6.1.19). Catalysed by 4-aminobutyrate aminotransferase / (S)-3-amino-2-methylpropionate transaminase / 5-aminovalerate transaminase: gabT (DCC27_008665).
Acetyl-CoA => Malonyl-CoA. ATP + Acetyl-CoA + HCO3- <=> ADP + Orthophosphate + Malonyl-CoA (R00742, EC 6.4.1.2). Catalysed by acetyl-CoA/propionyl-CoA/long-chain acyl-CoA carboxylase, biotin carboxylase, biotin carboxyl carrier protein: DCC27_005905, DCC27_011010.
(S)-Methylmalonate semialdehyde => Propanoyl-CoA. (S)-Methylmalonate semialdehyde + CoA + NAD+ <=> Propanoyl-CoA + CO2 + NADH + H+ (R00935, EC 1.2.1.27). Catalysed by malonate-semialdehyde dehydrogenase (acetylating) / methylmalonate-semialdehyde dehydrogenase: mmsA.
Succinate <=> Succinyl-CoA. ATP + Succinate + CoA <=> ADP + Orthophosphate + Succinyl-CoA (R00405, EC 6.2.1.5). Catalysed by succinyl-CoA synthetase alpha subunit: DCC27_007015; succinyl-CoA synthetase beta subunit: DCC27_007020.

Modules complete in this genome:
Methylcitrate cycle (M00982)
